Chloroalkane and chloroalkene degradation in Haematobacter missouriensis
Subsystem of 366616.6 (emmamglass/ProbioticsAndWomensHealth), a genome-scale metabolic model of Haematobacter missouriensis. It holds 7 reactions and 21 genes.
The model file names no subsystems; reactions are grouped by the subsystem or pathway that their identifiers have in BiGG, VMH, KEGG or MetaCyc, so a group may be only a fragment of its pathway.
The model names genes by KEGG entries, such as geo:Geob_2455. These are probably homologs, not this organism's own genes.

1. Reduced Ferredoxin:Acetylene Oxidoreductase (Atp-Hydrolysing), EC 1.18.6.1
   Ethyne + H2O + ATP + H+ + Reducedferredoxin <=> Ethylene + ADP + Phosphate + Oxidizedferredoxin  (cytosol)
   Genes: geo:Geob_2455 or cck:Ccar_09630

2. rxn03744, EC 1.14.13.69
   Ethylene + NADH + O2 + H+ => Ethylene oxide + H2O + NAD  (cytosol)
   Genes: nca:Noca_4807 or mcb:Mycch_5977

3. Formaldehyde dehydrogenase, EC 1.2.1.46
   H2O + NAD + Formaldehyde <=> NADH + Formate + 2 H+  (cytosol)
   Genes: malk:MalAC0309_0109

4. 2-Chloroethanol:Cytochrome C Oxidoreductase, EC 1.1.2.8
   2-Chloroethanol + Pyrroloquinoline-quinone => 2-Chloroethanal + PQQH2  (cytosol)
   Genes: aol:S58_22280 or hml:HmaOT1_03490

5. Chloroacetaldehyde:NAD+ oxidoreductase, EC 1.2.1.-, 1.2.1.3
   2-Chloroethanal + H2O + NAD <=> Chloroacetic acid + NADH + 2 H+  (cytosol)
   Genes: sld:T261_0279 or hml:HmaOT1_09300 or hml:HmaOT1_07435 or bxe:Bxe_A0172

6. cis-3-Chloro-2-propene-1-ol:NAD+ oxidoreductase, EC 1.1.1.1
   cis-3-Chloro-2-propene-1-ol + NAD <=> NADH + H+ + cis-3-Chloroallyl aldehyde  (cytosol)
   Genes: reh:H16_B1699 or daa:AKL17_4687 or hml:HmaOT1_01905 or acac:EYQ97_13520 or mtua:CSH63_14830 or rle:pRL100135 or cuh:BJN34_34640 or sai:Saci_2126 or hml:HmaOT1_04075 or rpb:RPB_1148

7. rxn06890, EC 1.2.1.3
   cis-3-Chloroallyl aldehyde + H2O => cis-3-Chloroacrylic acid + 3 H+  (cytosol)
   Genes: sld:T261_0279 or hml:HmaOT1_09300 or hml:HmaOT1_07435 or bxe:Bxe_A0172